Receptor: KLRD1
Organism: Canis lupus familiaris
Protein name: Natural killer cells antigen CD94

Ligands in cell-cell communication lists:
DLA88: listed by ConnectomeDB2025; inferred from the human pair; PMID 8046333, 9486650, 9886400